Organism: Oryza sativa Japonica Group
Source: MapMan bin assignment (MapMan store resource 541)

Genes assigned to this bin (3):
- LOC4324825 (cytochrome P450 86A1)
- LOC4330250 (cytochrome P450 86A2)
- LOC4336648 (cytochrome P450 86A8)

MapMan bin: Cell wall organisation > cutin and suberin > cuticular lipid formation > fatty acyl omega-hydroxylase (CYP86A)
Identifier: 21.9.1.1
Parent bin: Cell wall organisation > cutin and suberin > cuticular lipid formation
